Organism: Solanum tuberosum
Source: MapMan bin assignment (Mercator4 v7, UniTato)

Genes assigned to this bin (1):
- Soltu.DM.07G023550

MapMan bin: 13 > 5 > 2 > 2
Identifier: 13.5.2.2
Parent bin: 13 > 5 > 2
